Amino Acid Metabolism in Janibacter corallicola NBRC 107790
Subsystem of EMBL GEMs Janibacter corallicola NBRC 107790, a genome-scale metabolic model of Janibacter corallicola NBRC 107790. It holds 3 reactions and 5 genes.
The model file names no subsystems; reactions are grouped by the subsystem or pathway that their identifiers have in BiGG, VMH, KEGG or MetaCyc, so a group may be only a fragment of its pathway.

- Glyceraldehyde 3-phosphate + L-Glutamine + Alpha-D-Ribose 5-phosphate => L-Glutamate + H+ + 3 H2O + Phosphate + Pyridoxal 5'-phosphate in the cytosol. Pyridoxal-5-phosphate synthase, encoded by WP_068255917.1 and WP_068255924.1.
- N2-Acetyl-L-ornithine + L-Glutamate <=> N-Acetyl-L-glutamate + Ornithine in the cytosol. Ornithine transacetylase (EC 2.3.1.35), encoded by WP_068249472.1 or WP_068256920.1.
- L-Glutamate 5-semialdehyde + H2O + Nicotinamide adenine dinucleotide => L-Glutamate + 2 H+ + Nicotinamide adenine dinucleotide - reduced in the cytosol. PUTA3 (EC 1.2.1.88), encoded by WP_068250193.1.

Genes: WP_068249472.1, WP_068256920.1, WP_068255917.1, WP_068255924.1, WP_068250193.1